A KEGG organism pathway
Organism: Weissella hellenica (Prokaryotes > Bacteria > Bacilli > Weissella)
Genes are placed on KEGG's reference pathway by orthology. The organism may not use every step.

Genes:
  EFA59_02275: phosphopyruvate hydratase [K01689; EC 4.2.1.11]
  rnr (EFA59_02285): ribonuclease R [K12573; EC 3.1.13.1]
  EFA59_01360: DEAD/DEAH box helicase [K05592; EC 5.6.2.7]
  EFA59_03955: ATP-dependent DNA helicase RecQ [K03654; EC 5.6.2.4]
  recQ (EFA59_07170): DNA helicase RecQ [K03654; EC 5.6.2.4]
  rny (EFA59_01890): ribonuclease Y [K18682; EC 3.1.-.-]
  EFA59_05205: ribonuclease J [K12574; EC 3.1.-.-]
  EFA59_05515: ribonuclease J [K12574; EC 3.1.-.-]
  dnaK (EFA59_03715): molecular chaperone DnaK [K04043]
  groL (EFA59_06895): chaperonin GroEL [K04077; EC 5.6.1.7]
  EFA59_00755: RNA degradosome polyphosphate kinase [K00937; EC 2.7.4.1]

The pathway described above: RNA degradation - Weissella hellenica
KEGG pathway whe03018
Class: Genetic Information Processing > Folding, sorting and degradation
